Organism: Platysternon megacephalum. Proteins placed by automatic annotation (unreviewed entries).

Sub-pathway: glutathione from L-cysteine and L-glutamate
Step 1 of 2: glutamate--cysteine ligase (EC 6.3.2.2). Genes: DR999_PMT10452 (A0A4D9E738)
  L-cysteine + L-glutamate + ATP = gamma-L-glutamyl-L-cysteine + ADP + phosphate + H(+) [RHEA:13285]
Step 2 of 2: glutathione synthase (EC 6.3.2.3). Genes: DR999_PMT12305 (A0A4D9EEN9)
  gamma-L-glutamyl-L-cysteine + glycine + ATP = glutathione + ADP + phosphate + H(+) [RHEA:13557]
  gamma-L-glutamyl-(2S)-2-aminobutanoate + glycine + ATP = ophthalmate + ADP + phosphate + H(+) [RHEA:72075]

Not placed at a step:
Other members. Genes: DR999_PMT11703 (A0A4D9EDM0)

Pathway: glutathione biosynthesis (sulfur metabolism) in Platysternon megacephalum.
